Upstream protein: Mapkapk3
Organism: Rattus norvegicus (translated from human by orthology)
Modification: phosphorylation
Evidence: text mining, prediction, high-throughput screens or automatic expansion of pathway diagrams; not curated as such by hand; the effect may be indirect
Protein name: MAP kinase-activated protein kinase 3

Proteins and sites reported downstream:
1. Rtn4: Ser107 [Sparser; PMID 16095439, 22024359]